A KEGG organism pathway
Organism: Paracoccus sanguinis (Prokaryotes > Bacteria > Alphaproteobacteria > Paracoccus)
The steps and any description are KEGG's general ones. This genome's genes are matched to them by orthology.

Reactions:
* 5-Carboxy-2-pentenoyl-CoA => (3S)-3-Hydroxyadipyl-CoA. 5-Carboxy-2-pentenoyl-CoA + H2O <=> (3S)-3-Hydroxyadipyl-CoA (R06942, EC 4.2.1.17). Catalysed by 3-hydroxyacyl-CoA dehydrogenase / enoyl-CoA hydratase / 3-hydroxybutyryl-CoA epimerase: HGN31_03975.
* (3S)-3-Hydroxyadipyl-CoA => 3-Oxoadipyl-CoA. (3S)-3-Hydroxyadipyl-CoA + NAD+ <=> 3-Oxoadipyl-CoA + NADH + H+ (R06941, EC 1.1.1.35). Catalysed by 3-hydroxyacyl-CoA dehydrogenase / enoyl-CoA hydratase / 3-hydroxybutyryl-CoA epimerase: HGN31_03975.
* Cyclohexane => Cyclohexanol. Cyclohexane + Oxygen + NADH + H+ <=> Cyclohexanol + NAD+ + H2O (R06945, EC 1.14.15.3). Catalysed by alkane 1-monooxygenase: HGN31_02690, HGN31_10490.

This pathway is Caprolactam degradation - Paracoccus sanguinis.
KEGG pathway psan00930
Class: Metabolism > Xenobiotics biodegradation and metabolism
